Pathway: Exopolysaccharide biosynthesis - Helicobacter gastrocanis
KEGG pathway hgs00543
Organism: Helicobacter gastrocanis (Prokaryotes > Bacteria > Campylobacterota > Helicobacter)
Genes are placed on KEGG's reference pathway by orthology. The organism may not use every step.
Only part of this genome's gene assignments is listed here.
Class: Metabolism > Glycan biosynthesis and metabolism

[Genes]
* cysE (NHP190003_14120): serine O-acetyltransferase [K00640; EC 2.3.1.30]
